MapMan bin: Solute transport > carrier-mediated transport > MFS superfamily > OCT family
Species: Davidia involucrata
Database: MapMan bin assignment (PLAZA 5.0)
Identifier: 24.2.2.3
Parent bin: Solute transport > carrier-mediated transport > MFS superfamily
Child terms with annotated genes: Solute transport > carrier-mediated transport > MFS superfamily > OCT family > nicotinate transporter (NiaP) (2); Solute transport > carrier-mediated transport > MFS superfamily > OCT family > organic cation transporter (OCT) (3)

Solute transport > carrier-mediated transport > MFS superfamily > OCT family > nicotinate transporter (NiaP) (2):
Dinv12632, Dinv20316

Solute transport > carrier-mediated transport > MFS superfamily > OCT family > organic cation transporter (OCT) (3):
- Dinv03957
- Dinv12632
- Dinv42458
